Organism: Clostridium taeniosporum. Proteins placed by automatic annotation (unreviewed entries).

Sub-pathway: D-glyceraldehyde 3-phosphate and glycerone phosphate from D-glucose
Step 2 of 4: glucose-6-phosphate isomerase (EC 5.3.1.9). Genes: pgi (BGI42_01805, A0A1D7XGQ2)
  alpha-D-glucose 6-phosphate = beta-D-fructose 6-phosphate [RHEA:11816]
Step 3 of 4: diphosphate--fructose-6-phosphate 1-phosphotransferase (EC 2.7.1.90). Genes: pfp (BGI42_03650, A0A1D7XHN0)
  beta-D-fructose 6-phosphate + diphosphate = beta-D-fructose 1,6-bisphosphate + phosphate + H(+) [RHEA:13613]
Step 3 of 4: 6-phosphofructokinase (EC 2.7.1.11). Genes: pfkA (BGI42_13300, A0A1D7XN05)
  beta-D-fructose 6-phosphate + ATP = beta-D-fructose 1,6-bisphosphate + ADP + H(+) [RHEA:16109]

Sub-pathway: D-glyceraldehyde 3-phosphate from glycerone phosphate
Step 1 of 1: triose-phosphate isomerase (EC 5.3.1.1). Genes: tpiA (BGI42_12035, A0A1D7XMB7)
  D-glyceraldehyde 3-phosphate = dihydroxyacetone phosphate [RHEA:18585]

Sub-pathway: pyruvate from D-glyceraldehyde 3-phosphate
Step 2 of 5: phosphoglycerate kinase (EC 2.7.2.3). Genes: pgk (BGI42_12040, A0A1D7XM49)
  (2R)-3-phosphoglycerate + ATP = (2R)-3-phospho-glyceroyl phosphate + ADP [RHEA:14801]
Step 3 of 5: phosphoglycerate mutase (2,3-diphosphoglycerate-dependent) (EC 5.4.2.11); phosphoglycerate mutase (2,3-diphosphoglycerate-independent) (EC 5.4.2.12). Genes: gpmI (BGI42_12025, A0A1D7XM41)
  (2R)-2-phosphoglycerate = (2R)-3-phosphoglycerate [RHEA:15901]
Step 4 of 5: phosphopyruvate hydratase (EC 4.2.1.11). Genes: eno (BGI42_12015, A0A1D7XM19)
  (2R)-2-phosphoglycerate = phosphoenolpyruvate + H2O [RHEA:10164]
Step 5 of 5: pyruvate kinase (EC 2.7.1.40). Genes: pyk (BGI42_02610, A0A1D7XH35), BGI42_10780 (A0A1D7XLF7), pyk (BGI42_13295, A0A1D7XMU8)
  pyruvate + ATP = phosphoenolpyruvate + ADP + H(+) [RHEA:18157]

Pathway: glycolysis (carbohydrate degradation) in Clostridium taeniosporum.
